Glycerol degradation via glycerol kinase pathway in Carboxydothermus islandicus

Class: Polyol metabolism. Proteins placed by automatic annotation (unreviewed entries).

Sub-pathway: sn-glycerol 3-phosphate from glycerol
Step 1 of 1: glycerol kinase (EC 2.7.1.30). Genes: glpK (ciss_13050, A0A1L8D2F5)
  glycerol + ATP = sn-glycerol 3-phosphate + ADP + H(+) [RHEA:21644]

Sub-pathway: glycerone phosphate from sn-glycerol 3-phosphate (anaerobic route)
Step 1 of 1: glycerol-3-phosphate dehydrogenase (EC 1.1.5.3). Genes: ciss_13040 (A0A1L8D2R2)
  a quinone + sn-glycerol 3-phosphate = dihydroxyacetone phosphate + a quinol [RHEA:18977]
